Pathway: Fatty acid degradation - Boseongicola sp. MH-Pat-all_autometa_1-3
KEGG pathway bosg00071
Organism: Boseongicola sp. MH-Pat-all_autometa_1-3 (Prokaryotes > Bacteria > Alphaproteobacteria > Boseongicola)
Derived from the reference map by orthology, which does not show that the pathway is active here.
Only part of this genome's gene assignments is listed here.
Class: Metabolism > Lipid metabolism

[Reactions]
  Oxidized rubredoxin => Reduced rubredoxin. 2 Reduced rubredoxin + NAD+ + H+ <=> 2 Oxidized rubredoxin + NADH (R02000, EC 1.18.1.3). Catalysed by 3-phenylpropionate/trans-cinnamate dioxygenase ferredoxin reductase component: GKR98_17645.
